L-threonine biosynthesis in Buchnera aphidicola (Schlechtendalia chinensis)

Class: Amino-acid biosynthesis. Proteins placed by automatic annotation (unreviewed entries).

Sub-pathway: L-threonine from L-aspartate
Step 1 of 5: aspartate kinase (EC 2.7.2.4); homoserine dehydrogenase (EC 1.1.1.3). Genes: thrA (XW81_00920, A0A172WDD8)
  L-aspartate + ATP = 4-phospho-L-aspartate + ADP [RHEA:23776]
  L-homoserine + NAD(+) = L-aspartate 4-semialdehyde + NADH + H(+) [RHEA:15757]
  L-homoserine + NADP(+) = L-aspartate 4-semialdehyde + NADPH + H(+) [RHEA:15761]
Step 2 of 5: aspartate-semialdehyde dehydrogenase (EC 1.2.1.11). Genes: XW81_02035 (A0A172WDW0)
  L-aspartate 4-semialdehyde + phosphate + NADP(+) = 4-phospho-L-aspartate + NADPH + H(+) [RHEA:24284]
Step 4 of 5: homoserine kinase (EC 2.7.1.39). Genes: thrB (XW81_00915, A0A172WDH8)
  L-homoserine + ATP = O-phospho-L-homoserine + ADP + H(+) [RHEA:13985]
Step 5 of 5: threonine synthase (EC 4.2.3.1). Genes: XW81_00910 (A0A172WDD9)
  O-phospho-L-homoserine + H2O = L-threonine + phosphate [RHEA:10840]
